Organism: Petunia axillaris
Source: PlantRegMap (part 5 of 5)
Method: promoter scan with the factor's binding motif, no further support

Genes with the motif in their promoter, continued:
Peaxi162Scf00691g00424, Peaxi162Scf00691g00518, Peaxi162Scf00691g00620, Peaxi162Scf00692g00013, Peaxi162Scf00692g00062, Peaxi162Scf00692g00414, Peaxi162Scf00692g00520, Peaxi162Scf00692g00610, Peaxi162Scf00694g00042, Peaxi162Scf00694g00049, Peaxi162Scf00694g00116, Peaxi162Scf00694g00430, Peaxi162Scf00694g00439, Peaxi162Scf00695g00042, Peaxi162Scf00695g00048, Peaxi162Scf00695g00054, Peaxi162Scf00696g00013, Peaxi162Scf00696g00313, Peaxi162Scf00696g00315, Peaxi162Scf00699g00008, Peaxi162Scf00699g00323, Peaxi162Scf00699g00327, Peaxi162Scf00699g00521, Peaxi162Scf00699g00639, Peaxi162Scf00700g00026,
Peaxi162Scf00700g00029, Peaxi162Scf00700g00051, Peaxi162Scf00700g00054, Peaxi162Scf00700g00133, Peaxi162Scf00700g00135, Peaxi162Scf00700g00145, Peaxi162Scf00700g00147, Peaxi162Scf00700g00230, Peaxi162Scf00700g00232, Peaxi162Scf00700g00311, Peaxi162Scf00700g00626, Peaxi162Scf00700g00732, Peaxi162Scf00701g00513, Peaxi162Scf00701g00515, Peaxi162Scf00702g00035, Peaxi162Scf00702g00048, Peaxi162Scf00702g00419, Peaxi162Scf00703g00018, Peaxi162Scf00703g00111, Peaxi162Scf00704g00006, Peaxi162Scf00705g00001, Peaxi162Scf00705g00018, Peaxi162Scf00705g00052, Peaxi162Scf00708g00012, Peaxi162Scf00708g00013,
Peaxi162Scf00708g00039, Peaxi162Scf00709g00320, Peaxi162Scf00710g00415, Peaxi162Scf00710g00525, Peaxi162Scf00710g00529, Peaxi162Scf00710g00532, Peaxi162Scf00711g00113, Peaxi162Scf00711g00524, Peaxi162Scf00712g00029, Peaxi162Scf00713g00018, Peaxi162Scf00713g00043, Peaxi162Scf00713g00216, Peaxi162Scf00713g00612, Peaxi162Scf00713g00619, Peaxi162Scf00714g00016, Peaxi162Scf00714g00019, Peaxi162Scf00714g00029, Peaxi162Scf00714g00058, Peaxi162Scf00714g00121, Peaxi162Scf00714g00323, Peaxi162Scf00714g00334, Peaxi162Scf00714g00425, Peaxi162Scf00714g00428, Peaxi162Scf00714g00435, Peaxi162Scf00714g00619,
Peaxi162Scf00715g00026, Peaxi162Scf00715g00039, Peaxi162Scf00716g00110, Peaxi162Scf00716g00425, Peaxi162Scf00716g00433, Peaxi162Scf00717g00001, Peaxi162Scf00717g00016, Peaxi162Scf00717g00318, Peaxi162Scf00717t00021, Peaxi162Scf00718g00027, Peaxi162Scf00718g00053, Peaxi162Scf00719g00031, Peaxi162Scf00719g00032, Peaxi162Scf00720g00014, Peaxi162Scf00720g00068, Peaxi162Scf00720g00419, Peaxi162Scf00721g10011, Peaxi162Scf00722g00019, Peaxi162Scf00722g00210, Peaxi162Scf00722g00412, Peaxi162Scf00722g00420, Peaxi162Scf00723g00026, Peaxi162Scf00723g00421, Peaxi162Scf00724g00042, Peaxi162Scf00724g00066,
Peaxi162Scf00724g00117, Peaxi162Scf00724g00210, Peaxi162Scf00724g00710, Peaxi162Scf00724g00713, Peaxi162Scf00725g00024, Peaxi162Scf00725g00114, Peaxi162Scf00725g00412, Peaxi162Scf00725g00521, Peaxi162Scf00732g00043, Peaxi162Scf00732g00046, Peaxi162Scf00732g00114, Peaxi162Scf00732g00135, Peaxi162Scf00732g00138, Peaxi162Scf00732g00142, Peaxi162Scf00732g00145, Peaxi162Scf00732g00251, Peaxi162Scf00732g00253, Peaxi162Scf00732g00435, Peaxi162Scf00732g00447, Peaxi162Scf00733g00036, Peaxi162Scf00734g00029, Peaxi162Scf00734g00034, Peaxi162Scf00734g00047, Peaxi162Scf00734g00053, Peaxi162Scf00734g00066,
Peaxi162Scf00734g00210, Peaxi162Scf00736g00313, Peaxi162Scf00736g00427, Peaxi162Scf00737g00411, Peaxi162Scf00738g00041, Peaxi162Scf00739g00017, Peaxi162Scf00739g00034, Peaxi162Scf00739g00123, Peaxi162Scf00739g00331, Peaxi162Scf00739g00425, Peaxi162Scf00740g00014, Peaxi162Scf00740g00017, Peaxi162Scf00740g00054, Peaxi162Scf00740g00112, Peaxi162Scf00740g00138, Peaxi162Scf00740g00228, Peaxi162Scf00740g00244, Peaxi162Scf00740g00328, Peaxi162Scf00740g00421, Peaxi162Scf00740g00432, Peaxi162Scf00740g00543, Peaxi162Scf00740g00545, Peaxi162Scf00740g00554, Peaxi162Scf00740g00559, Peaxi162Scf00740t00001,
Peaxi162Scf00740t00051, Peaxi162Scf00742t00021, Peaxi162Scf00744g00026, Peaxi162Scf00744g00218, Peaxi162Scf00744g00222, Peaxi162Scf00744g00338, Peaxi162Scf00744g00356, Peaxi162Scf00745g00003, Peaxi162Scf00745g00012, Peaxi162Scf00745g00038, Peaxi162Scf00745g00054, Peaxi162Scf00745g00318, Peaxi162Scf00745g00810, Peaxi162Scf00745g00819, Peaxi162Scf00745g00846, Peaxi162Scf00745g00861, Peaxi162Scf00745g00865, Peaxi162Scf00746g00039, Peaxi162Scf00748g00027, Peaxi162Scf00748g00096, Peaxi162Scf00750g00012, Peaxi162Scf00750g00056, Peaxi162Scf00750g00057, Peaxi162Scf00750g00067, Peaxi162Scf00751g00044,
Peaxi162Scf00751g00063, Peaxi162Scf00751g00214, Peaxi162Scf00751g00221, Peaxi162Scf00751g00223, Peaxi162Scf00751g00321, Peaxi162Scf00751g00414, Peaxi162Scf00752g00007, Peaxi162Scf00752g00310, Peaxi162Scf00752g00410, Peaxi162Scf00753g00015, Peaxi162Scf00753g00021, Peaxi162Scf00753g00022, Peaxi162Scf00753g00218, Peaxi162Scf00753g00336, Peaxi162Scf00755g00019, Peaxi162Scf00755g00021, Peaxi162Scf00756g00016, Peaxi162Scf00756g00431, Peaxi162Scf00757g00008, Peaxi162Scf00757g00222, Peaxi162Scf00757g00421, Peaxi162Scf00758g00054, Peaxi162Scf00759g00211, Peaxi162Scf00759g00216, Peaxi162Scf00760g00022,
Peaxi162Scf00760g00023, Peaxi162Scf00760g00026, Peaxi162Scf00760g00122, Peaxi162Scf00760g00127, Peaxi162Scf00760g00129, Peaxi162Scf00760g00219, Peaxi162Scf00760g10023, Peaxi162Scf00761g00018, Peaxi162Scf00762g00111, Peaxi162Scf00763g00121, Peaxi162Scf00763g00226, Peaxi162Scf00763g00330, Peaxi162Scf00763g00332, Peaxi162Scf00763g00412, Peaxi162Scf00763g00441, Peaxi162Scf00764g00005, Peaxi162Scf00765g00049, Peaxi162Scf00765g00214, Peaxi162Scf00765g00313, Peaxi162Scf00767g00033, Peaxi162Scf00767g00037, Peaxi162Scf00767g00068, Peaxi162Scf00767g10014, Peaxi162Scf00768g00516, Peaxi162Scf00769g00001,
Peaxi162Scf00769g00011, Peaxi162Scf00769g00038, Peaxi162Scf00769g00043, Peaxi162Scf00770g00037, Peaxi162Scf00770g00042, Peaxi162Scf00770g00115, Peaxi162Scf00773g00010, Peaxi162Scf00774g00007, Peaxi162Scf00774g00126, Peaxi162Scf00775g00039, Peaxi162Scf00775g00042, Peaxi162Scf00776g00005, Peaxi162Scf00776g00224, Peaxi162Scf00776g00322, Peaxi162Scf00777g00049, Peaxi162Scf00777g00522, Peaxi162Scf00778g00009, Peaxi162Scf00778g00013, Peaxi162Scf00778g00021, Peaxi162Scf00779g00008, Peaxi162Scf00779g00032, Peaxi162Scf00779g00210, Peaxi162Scf00780g00013, Peaxi162Scf00780g00021, Peaxi162Scf00781g00011,
Peaxi162Scf00781g00021, Peaxi162Scf00782g00065, Peaxi162Scf00783g00012, Peaxi162Scf00783g00032, Peaxi162Scf00783g00041, Peaxi162Scf00783g00133, Peaxi162Scf00783g00213, Peaxi162Scf00783g00217, Peaxi162Scf00783g00227, Peaxi162Scf00783g00337, Peaxi162Scf00784g00029, Peaxi162Scf00784g00031, Peaxi162Scf00784g00034, Peaxi162Scf00784g00044, Peaxi162Scf00784g00410, Peaxi162Scf00785g00113, Peaxi162Scf00785g00316, Peaxi162Scf00786g00005, Peaxi162Scf00786g00012, Peaxi162Scf00786g00119, Peaxi162Scf00786g00128, Peaxi162Scf00786g00319, Peaxi162Scf00786g00442, Peaxi162Scf00786g00450, Peaxi162Scf00788g00012,
Peaxi162Scf00788g00013, Peaxi162Scf00788g00033, Peaxi162Scf00788g00114, Peaxi162Scf00788g10013, Peaxi162Scf00788t00032, Peaxi162Scf00789g00110, Peaxi162Scf00789g00113, Peaxi162Scf00789g00216, Peaxi162Scf00789g00218, Peaxi162Scf00789g00411, Peaxi162Scf00789g00529, Peaxi162Scf00789g00531, Peaxi162Scf00789g00619, Peaxi162Scf00789t00051, Peaxi162Scf00790g00012, Peaxi162Scf00790g00017, Peaxi162Scf00790g00212, Peaxi162Scf00791g00011, Peaxi162Scf00791g00313, Peaxi162Scf00793g00038, Peaxi162Scf00793g00212, Peaxi162Scf00793g00314, Peaxi162Scf00793g00337, Peaxi162Scf00793g00345, Peaxi162Scf00795g00310,
Peaxi162Scf00796g00114, Peaxi162Scf00797g00611, Peaxi162Scf00799g00005, Peaxi162Scf00799g00025, Peaxi162Scf00799g00113, Peaxi162Scf00800g00054, Peaxi162Scf00801g00048, Peaxi162Scf00801g00218, Peaxi162Scf00801g00221, Peaxi162Scf00801g00310, Peaxi162Scf00802g00014, Peaxi162Scf00802g00027, Peaxi162Scf00802g00031, Peaxi162Scf00802g00238, Peaxi162Scf00803g00003, Peaxi162Scf00803g00018, Peaxi162Scf00803g00051, Peaxi162Scf00803g00115, Peaxi162Scf00803g00118, Peaxi162Scf00803g00421, Peaxi162Scf00805g00021, Peaxi162Scf00805g00053, Peaxi162Scf00807g00024, Peaxi162Scf00807g00029, Peaxi162Scf00807g00047,
Peaxi162Scf00807g00217, Peaxi162Scf00808g00111, Peaxi162Scf00809g00110, Peaxi162Scf00809g00410, Peaxi162Scf00811g00011, Peaxi162Scf00811g00012, Peaxi162Scf00812g00015, Peaxi162Scf00813g00112, Peaxi162Scf00815g00352, Peaxi162Scf00816g00014, Peaxi162Scf00817g00023, Peaxi162Scf00817g00123, Peaxi162Scf00817g00217, Peaxi162Scf00818g00019, Peaxi162Scf00818g00123, Peaxi162Scf00818g00127, Peaxi162Scf00818g00319, Peaxi162Scf00818g00414, Peaxi162Scf00820g00046, Peaxi162Scf00820g00117, Peaxi162Scf00821g00110, Peaxi162Scf00822g00212, Peaxi162Scf00823g00011, Peaxi162Scf00825g00004, Peaxi162Scf00825g00025,
Peaxi162Scf00825g00231, Peaxi162Scf00825g00416, Peaxi162Scf00826g00012, Peaxi162Scf00827g00010, Peaxi162Scf00827g00211, Peaxi162Scf00827g00520, Peaxi162Scf00828g00017, Peaxi162Scf00828g00022, Peaxi162Scf00828g00023, Peaxi162Scf00828g00032, Peaxi162Scf00828g00210, Peaxi162Scf00828g00316, Peaxi162Scf00828g00415, Peaxi162Scf00828g10013, Peaxi162Scf00829g00016, Peaxi162Scf00830g00016, Peaxi162Scf00831g00037, Peaxi162Scf00832g00006, Peaxi162Scf00832g00315, Peaxi162Scf00832g00326, Peaxi162Scf00833g00531, Peaxi162Scf00833g00532, Peaxi162Scf00835g00014, Peaxi162Scf00835g00326, Peaxi162Scf00836g00005,
Peaxi162Scf00836g00219, Peaxi162Scf00838g00003, Peaxi162Scf00839g00001, Peaxi162Scf00839g00013, Peaxi162Scf00839g00019, Peaxi162Scf00839g00235, Peaxi162Scf00840g00014, Peaxi162Scf00840g00021, Peaxi162Scf00840g00115, Peaxi162Scf00840g00311, Peaxi162Scf00840g00421, Peaxi162Scf00841g00025, Peaxi162Scf00841g00041, Peaxi162Scf00841g00112, Peaxi162Scf00842g00017, Peaxi162Scf00842g00211, Peaxi162Scf00842g00322, Peaxi162Scf00842g00426, Peaxi162Scf00842g00429, Peaxi162Scf00843g00012, Peaxi162Scf00843g00220, Peaxi162Scf00844g00001, Peaxi162Scf00844g00312, Peaxi162Scf00845g00005, Peaxi162Scf00845g00006,
Peaxi162Scf00845g00014, Peaxi162Scf00845g00027, Peaxi162Scf00845g00031, Peaxi162Scf00845g00120, Peaxi162Scf00848g00015, Peaxi162Scf00848g00025, Peaxi162Scf00848g00118, Peaxi162Scf00848g00218, Peaxi162Scf00848g00319, Peaxi162Scf00848t00001, Peaxi162Scf00849g00012, Peaxi162Scf00850g00010, Peaxi162Scf00851g00054, Peaxi162Scf00852g00061, Peaxi162Scf00853g00016, Peaxi162Scf00853g00017, Peaxi162Scf00853g00422, Peaxi162Scf00853g00423, Peaxi162Scf00854g00222, Peaxi162Scf00855g00217, Peaxi162Scf00856g00116, Peaxi162Scf00858g00214, Peaxi162Scf00858g10016, Peaxi162Scf00859g00112, Peaxi162Scf00860g00023,
Peaxi162Scf00860g00429, Peaxi162Scf00860g00437, Peaxi162Scf00861g00321, Peaxi162Scf00862g00111, Peaxi162Scf00870g00003, Peaxi162Scf00870g00021, Peaxi162Scf00870g00212, Peaxi162Scf00871g00029, Peaxi162Scf00872g00036, Peaxi162Scf00872g00039, Peaxi162Scf00875g00113, Peaxi162Scf00876g00018, Peaxi162Scf00876g00021, Peaxi162Scf00876g00219, Peaxi162Scf00876g00220, Peaxi162Scf00876g10023, Peaxi162Scf00877g00131, Peaxi162Scf00877g00142, Peaxi162Scf00878g00015, Peaxi162Scf00879g00021, Peaxi162Scf00880g00320, Peaxi162Scf00881g00240, Peaxi162Scf00882g00001, Peaxi162Scf00882g00017, Peaxi162Scf00882g00021,
Peaxi162Scf00882g00218, Peaxi162Scf00883g00078, Peaxi162Scf00883g00517, Peaxi162Scf00883g00812, Peaxi162Scf00883g01013, Peaxi162Scf00885g00318, Peaxi162Scf00886g00003, Peaxi162Scf00886g00018, Peaxi162Scf00886g00028, Peaxi162Scf00886g00227, Peaxi162Scf00887g00014, Peaxi162Scf00888g00033, Peaxi162Scf00888g00116, Peaxi162Scf00888g00410, Peaxi162Scf00889g00021, Peaxi162Scf00889g00110, Peaxi162Scf00889g00229, Peaxi162Scf00890g00011, Peaxi162Scf00890g00021, Peaxi162Scf00891g00127, Peaxi162Scf00891g00219, Peaxi162Scf00892g00009, Peaxi162Scf00892g00019, Peaxi162Scf00892g00114, Peaxi162Scf00892g00124,
Peaxi162Scf00894g00027, Peaxi162Scf00895g00012, Peaxi162Scf00896g00010, Peaxi162Scf00897g00015, Peaxi162Scf00897g00017, Peaxi162Scf00897g00038, Peaxi162Scf00900g00016, Peaxi162Scf00902g00036, Peaxi162Scf00903g00213, Peaxi162Scf00904g00047, Peaxi162Scf00904g00212, Peaxi162Scf00904g00215, Peaxi162Scf00904g00217, Peaxi162Scf00904g00321, Peaxi162Scf00904g00453, Peaxi162Scf00904g00466, Peaxi162Scf00906g00019, Peaxi162Scf00906g00213, Peaxi162Scf00906g00226, Peaxi162Scf00906g00228, Peaxi162Scf00907g00023, Peaxi162Scf00907g00024, Peaxi162Scf00907g10027, Peaxi162Scf00908g00016, Peaxi162Scf00911g00008,
Peaxi162Scf00911g00010, Peaxi162Scf00912g00114, Peaxi162Scf00912g00137, Peaxi162Scf00913g00019, Peaxi162Scf00914g00530, Peaxi162Scf00915g00007, Peaxi162Scf00915g00029, Peaxi162Scf00915g00120, Peaxi162Scf00915g00125, Peaxi162Scf00916g00007, Peaxi162Scf00916g00129, Peaxi162Scf00916g00131, Peaxi162Scf00916g00135, Peaxi162Scf00917g00047, Peaxi162Scf00917g00512, Peaxi162Scf00918g00026, Peaxi162Scf00919g00022, Peaxi162Scf00919g00313, Peaxi162Scf00920g00613, Peaxi162Scf00921g00016, Peaxi162Scf00921g00138, Peaxi162Scf00921g00259, Peaxi162Scf00922g00016, Peaxi162Scf00922g00026, Peaxi162Scf00922g00316,
Peaxi162Scf00922g00319, Peaxi162Scf00924g00020, Peaxi162Scf00924g10019, Peaxi162Scf00925g00015, Peaxi162Scf00926g00031, Peaxi162Scf00926g00112, Peaxi162Scf00926g00518, Peaxi162Scf00928g00033, Peaxi162Scf00928g00232, Peaxi162Scf00929g00412, Peaxi162Scf00929g00518, Peaxi162Scf00929g00519, Peaxi162Scf00930g00011, Peaxi162Scf00931g00018, Peaxi162Scf00931g00029, Peaxi162Scf00931g00036, Peaxi162Scf00931g00119, Peaxi162Scf00931g00515, Peaxi162Scf00932g00016, Peaxi162Scf00932g00022, Peaxi162Scf00932g00218, Peaxi162Scf00934g00134, Peaxi162Scf00937g00112, Peaxi162Scf00937g00119, Peaxi162Scf00937g00328,
Peaxi162Scf00937g00334, Peaxi162Scf00937g00336, Peaxi162Scf00938g00115, Peaxi162Scf00938g00430, Peaxi162Scf00940g00411, Peaxi162Scf00941g00014, Peaxi162Scf00941g00419, Peaxi162Scf00942g00037, Peaxi162Scf00942g00119, Peaxi162Scf00942g00122, Peaxi162Scf00943g00014, Peaxi162Scf00943g00015, Peaxi162Scf00943g00310, Peaxi162Scf00943g00417, Peaxi162Scf00944g00151, Peaxi162Scf00945g00110, Peaxi162Scf00945g00119, Peaxi162Scf00946g00022, Peaxi162Scf00947g00115, Peaxi162Scf00947g00211, Peaxi162Scf00949g00112, Peaxi162Scf00950g00007, Peaxi162Scf00951g00330, Peaxi162Scf00951g00331, Peaxi162Scf00952g00031,
Peaxi162Scf00952g00110, Peaxi162Scf00952g00315, Peaxi162Scf00953g00217, Peaxi162Scf00953g00316, Peaxi162Scf00953g00513, Peaxi162Scf00953g00514, Peaxi162Scf00954g00024, Peaxi162Scf00954g00224, Peaxi162Scf00955g00115, Peaxi162Scf00955g00214, Peaxi162Scf00955g00321, Peaxi162Scf00956g00017, Peaxi162Scf00956g00310, Peaxi162Scf00957g00016, Peaxi162Scf00957g00328, Peaxi162Scf00959g00014, Peaxi162Scf00959g00125, Peaxi162Scf00959g00126, Peaxi162Scf00959g00317, Peaxi162Scf00961g00117, Peaxi162Scf00961g00312, Peaxi162Scf00962g00039, Peaxi162Scf00964g00023, Peaxi162Scf00964g00141, Peaxi162Scf00964g00143,
Peaxi162Scf00964g00144, Peaxi162Scf00965g00034, Peaxi162Scf00968g00212, Peaxi162Scf00970g00006, Peaxi162Scf00972g00026, Peaxi162Scf00972g00028, Peaxi162Scf00972g00036, Peaxi162Scf00973g00315, Peaxi162Scf00973g00318, Peaxi162Scf00975g00130, Peaxi162Scf00975t00001, Peaxi162Scf00976g00112, Peaxi162Scf00976g00315, Peaxi162Scf00977g00002, Peaxi162Scf00977g00007, Peaxi162Scf00977g00039, Peaxi162Scf00978g00036, Peaxi162Scf00978g00116, Peaxi162Scf00978g00427, Peaxi162Scf00979g00008, Peaxi162Scf00979g00024, Peaxi162Scf00979g00025, Peaxi162Scf00980g00016, Peaxi162Scf00980g00017, Peaxi162Scf00981g00019,
Peaxi162Scf00981g00020, Peaxi162Scf00981g00031, Peaxi162Scf00981g00110, Peaxi162Scf00981g00113, Peaxi162Scf00981g00214, Peaxi162Scf00981g00419, Peaxi162Scf00981g00420, Peaxi162Scf00981g00433, Peaxi162Scf00982g00214, Peaxi162Scf00983g00004, Peaxi162Scf00983g00012, Peaxi162Scf00983g00045, Peaxi162Scf00984g00024, Peaxi162Scf00984g00245, Peaxi162Scf00984g10024, Peaxi162Scf00985t00022, Peaxi162Scf00986g00001, Peaxi162Scf00986g00014, Peaxi162Scf00987g00110, Peaxi162Scf00987g00418, Peaxi162Scf00989g00001, Peaxi162Scf00989g00015, Peaxi162Scf00991g00335, Peaxi162Scf00991g00337, Peaxi162Scf00991t00031,
Peaxi162Scf00992g00313, Peaxi162Scf00992g00314, Peaxi162Scf00993g00011, Peaxi162Scf00993g00016, Peaxi162Scf00993g00334, Peaxi162Scf00993g00335, Peaxi162Scf00993g00339, Peaxi162Scf00994g00010, Peaxi162Scf00994g00026, Peaxi162Scf00995g00322, Peaxi162Scf00998g00012, Peaxi162Scf00998g00025, Peaxi162Scf00998g00126, Peaxi162Scf00998g00127, Peaxi162Scf01000g00120, Peaxi162Scf01001g00001, Peaxi162Scf01002g00123, Peaxi162Scf01002g00216, Peaxi162Scf01003g00015, Peaxi162Scf01006g00035, Peaxi162Scf01007g00014, Peaxi162Scf01007g00110, Peaxi162Scf01009g00022, Peaxi162Scf01010g00010, Peaxi162Scf01010g00125,
Peaxi162Scf01011g00014, Peaxi162Scf01012g00013, Peaxi162Scf01012g00015, Peaxi162Scf01012g00020, Peaxi162Scf01012g00235, Peaxi162Scf01013g00226, Peaxi162Scf01017g00003, Peaxi162Scf01018g00012, Peaxi162Scf01018g00215, Peaxi162Scf01018g00310, Peaxi162Scf01018g00311, Peaxi162Scf01019g00015, Peaxi162Scf01019g00112, Peaxi162Scf01021g00126, Peaxi162Scf01022g00330, Peaxi162Scf01023g00111, Peaxi162Scf01023g00417, Peaxi162Scf01024g00128, Peaxi162Scf01024g00324, Peaxi162Scf01024g00325, Peaxi162Scf01024g00326, Peaxi162Scf01026g00264, Peaxi162Scf01029g00034, Peaxi162Scf01029g00213, Peaxi162Scf01038g00113,
Peaxi162Scf01038g00137, Peaxi162Scf01038g00142, Peaxi162Scf01038g00148, Peaxi162Scf01039g00019, Peaxi162Scf01039g00126, Peaxi162Scf01039g00131, Peaxi162Scf01039g00236, Peaxi162Scf01039g00242, Peaxi162Scf01039g10028, Peaxi162Scf01041g00311, Peaxi162Scf01042g00111, Peaxi162Scf01049g00013, Peaxi162Scf01050g00222, Peaxi162Scf01051g00002, Peaxi162Scf01051g00019, Peaxi162Scf01054g00014, Peaxi162Scf01054g00016, Peaxi162Scf01054g00033, Peaxi162Scf01055g00115, Peaxi162Scf01056g00011, Peaxi162Scf01056g00016, Peaxi162Scf01056g00119, Peaxi162Scf01056g00121, Peaxi162Scf01058g00152, Peaxi162Scf01058g00153,
Peaxi162Scf01058g00159, Peaxi162Scf01058g00167, Peaxi162Scf01060g00139, Peaxi162Scf01060g00145, Peaxi162Scf01061g00122, Peaxi162Scf01063g00013, Peaxi162Scf01063g00114, Peaxi162Scf01063g00224, Peaxi162Scf01063g00225, Peaxi162Scf01064g00013, Peaxi162Scf01064g00027, Peaxi162Scf01064g00257, Peaxi162Scf01064g00261, Peaxi162Scf01066g00002, Peaxi162Scf01066g00015, Peaxi162Scf01067g00112, Peaxi162Scf01068g00033, Peaxi162Scf01068g00314, Peaxi162Scf01069g00012, Peaxi162Scf01069g00013, Peaxi162Scf01070g00003, Peaxi162Scf01070g00226, Peaxi162Scf01073g00028, Peaxi162Scf01073g00116, Peaxi162Scf01078g00001,
Peaxi162Scf01078g00415, Peaxi162Scf01079g00008, Peaxi162Scf01079g00216, Peaxi162Scf01079g00217, Peaxi162Scf01080g00006, Peaxi162Scf01082g00313, Peaxi162Scf01082g00315, Peaxi162Scf01082g00316, Peaxi162Scf01083g00019, Peaxi162Scf01086g00023, Peaxi162Scf01086g00024, Peaxi162Scf01086g00142, Peaxi162Scf01086g00147, Peaxi162Scf01087g00121, Peaxi162Scf01087g00127, Peaxi162Scf01089g00011, Peaxi162Scf01092g00128, Peaxi162Scf01093g00001, Peaxi162Scf01093g00002, Peaxi162Scf01093g00210, Peaxi162Scf01096g00025, Peaxi162Scf01096g00033, Peaxi162Scf01097g00310, Peaxi162Scf01098g00011, Peaxi162Scf01099g00015,
Peaxi162Scf01099g00031, Peaxi162Scf01100g00009, Peaxi162Scf01101g00041, Peaxi162Scf01101g00048, Peaxi162Scf01102g00005, Peaxi162Scf01102g00015, Peaxi162Scf01105g00015, Peaxi162Scf01105g00217, Peaxi162Scf01106g00006, Peaxi162Scf01106g00015, Peaxi162Scf01107g00001, Peaxi162Scf01108g00037, Peaxi162Scf01108g00120, Peaxi162Scf01108g00121, Peaxi162Scf01108g00328, Peaxi162Scf01108g00331, Peaxi162Scf01108g00332, Peaxi162Scf01110g00025, Peaxi162Scf01111g00016, Peaxi162Scf01111g00023, Peaxi162Scf01112g00136, Peaxi162Scf01113g00005, Peaxi162Scf01114g00011, Peaxi162Scf01114g00012, Peaxi162Scf01116g00011,
Peaxi162Scf01116g00221, Peaxi162Scf01123g00003, Peaxi162Scf01123g00223, Peaxi162Scf01123g00233, Peaxi162Scf01124g10012, Peaxi162Scf01127g00032, Peaxi162Scf01128g00001, Peaxi162Scf01128g00111, Peaxi162Scf01131g00007, Peaxi162Scf01131g00012, Peaxi162Scf01132g00017, Peaxi162Scf01132g00019, Peaxi162Scf01132g00138, Peaxi162Scf01132g00315, Peaxi162Scf01132g00339, Peaxi162Scf01132g00351, Peaxi162Scf01133g00002, Peaxi162Scf01133g00017, Peaxi162Scf01133g00024, Peaxi162Scf01138g00017, Peaxi162Scf01139g00002, Peaxi162Scf01139g00005, Peaxi162Scf01141g00013, Peaxi162Scf01141g00035, Peaxi162Scf01142g00001,
Peaxi162Scf01142g00028, Peaxi162Scf01147g00014, Peaxi162Scf01149g00015, Peaxi162Scf01149g00220, Peaxi162Scf01149g00318, Peaxi162Scf01149g00325, Peaxi162Scf01149g10016, Peaxi162Scf01152g00001, Peaxi162Scf01157g00006, Peaxi162Scf01157g00011, Peaxi162Scf01157g00111, Peaxi162Scf01158g00312, Peaxi162Scf01159g00027, Peaxi162Scf01159g00227, Peaxi162Scf01160g00016, Peaxi162Scf01160g00022, Peaxi162Scf01161g00121, Peaxi162Scf01161g00325, Peaxi162Scf01161t00031, Peaxi162Scf01163g00028, Peaxi162Scf01163g00119, Peaxi162Scf01164g00128, Peaxi162Scf01164g00413, Peaxi162Scf01165g00215, Peaxi162Scf01165g00217,
Peaxi162Scf01167g00015, Peaxi162Scf01167g00016, Peaxi162Scf01168g00016, Peaxi162Scf01172g00012, Peaxi162Scf01173t00001, Peaxi162Scf01174g00006, Peaxi162Scf01174g00016, Peaxi162Scf01174g00118, Peaxi162Scf01175g00019, Peaxi162Scf01175g00029, Peaxi162Scf01176g00120, Peaxi162Scf01178g00015, Peaxi162Scf01178g00017, Peaxi162Scf01181g00022, Peaxi162Scf01184g00014, Peaxi162Scf01184g00154, Peaxi162Scf01185g00025, Peaxi162Scf01189g00009, Peaxi162Scf01190g00006, Peaxi162Scf01191g00004, Peaxi162Scf01192g00210, Peaxi162Scf01192g00315, Peaxi162Scf01194g00010, Peaxi162Scf01194g00013, Peaxi162Scf01195g00005,
Peaxi162Scf01195g00116, Peaxi162Scf01195g00121, Peaxi162Scf01196t00021, Peaxi162Scf01197g00111, Peaxi162Scf01201g00008, Peaxi162Scf01201g00017, Peaxi162Scf01205g00119, Peaxi162Scf01205g00153, Peaxi162Scf01205g00173, Peaxi162Scf01205g00177, Peaxi162Scf01205g00184, Peaxi162Scf01205g00193, Peaxi162Scf01208g00142, Peaxi162Scf01209g00012, Peaxi162Scf01211g00117, Peaxi162Scf01211g00129, Peaxi162Scf01211g00132, Peaxi162Scf01211g00137, Peaxi162Scf01211g10016, Peaxi162Scf01215g00003, Peaxi162Scf01216g00007, Peaxi162Scf01216g00030, Peaxi162Scf01217g00019, Peaxi162Scf01218g00014, Peaxi162Scf01221g00001,
Peaxi162Scf01221g00026, Peaxi162Scf01221g00029, Peaxi162Scf01221g00034, Peaxi162Scf01221g00042, Peaxi162Scf01221g00043, Peaxi162Scf01223t00001, Peaxi162Scf01227g00030, Peaxi162Scf01229g00021, Peaxi162Scf01235g00009, Peaxi162Scf01238g00022, Peaxi162Scf01238g00220, Peaxi162Scf01238g00221, Peaxi162Scf01238g00223, Peaxi162Scf01238g00224, Peaxi162Scf01241g00014, Peaxi162Scf01242g00009, Peaxi162Scf01242g00028, Peaxi162Scf01242g00032, Peaxi162Scf01242g00143, Peaxi162Scf01243g00018, Peaxi162Scf01246g00007, Peaxi162Scf01248g00313, Peaxi162Scf01251g00013, Peaxi162Scf01254g00029, Peaxi162Scf01256g00017,
Peaxi162Scf01257g00004, Peaxi162Scf01258g00118, Peaxi162Scf01260g00021, Peaxi162Scf01261g00125, Peaxi162Scf01265g00022, Peaxi162Scf01265g00122, Peaxi162Scf01265g00123, Peaxi162Scf01270g00111, Peaxi162Scf01270g00127, Peaxi162Scf01274g00012, Peaxi162Scf01276g00029, Peaxi162Scf01276g00043, Peaxi162Scf01277g00009, Peaxi162Scf01278g00007, Peaxi162Scf01279g00027, Peaxi162Scf01281g00001, Peaxi162Scf01286g00125, Peaxi162Scf01287g00013, Peaxi162Scf01290g00019, Peaxi162Scf01290g00223, Peaxi162Scf01292g00028, Peaxi162Scf01294g00031, Peaxi162Scf01294g00032, Peaxi162Scf01294g00115, Peaxi162Scf01294g00129,
Peaxi162Scf01294g00224, Peaxi162Scf01294g00227, Peaxi162Scf01302g00024, Peaxi162Scf01303g00011, Peaxi162Scf01305g00030, Peaxi162Scf01306g00016, Peaxi162Scf01309g00008, Peaxi162Scf01309g00018, Peaxi162Scf01310g00113, Peaxi162Scf01310g10029, Peaxi162Scf01311g00024, Peaxi162Scf01312g00003, Peaxi162Scf01312g00009, Peaxi162Scf01312g00019, Peaxi162Scf01313g00211, Peaxi162Scf01323g00001, Peaxi162Scf01324g00211, Peaxi162Scf01324g00212, Peaxi162Scf01324g00247, Peaxi162Scf01324g00253, Peaxi162Scf01327g00017, Peaxi162Scf01327g00135, Peaxi162Scf01327t00011, Peaxi162Scf01333g00110, Peaxi162Scf01333g00139,
Peaxi162Scf01333g00145, Peaxi162Scf01336g00015, Peaxi162Scf01336g00120, Peaxi162Scf01337g00023, Peaxi162Scf01338g00001, Peaxi162Scf01340g00019, Peaxi162Scf01340g00218, Peaxi162Scf01343g00111, Peaxi162Scf01343g00117, Peaxi162Scf01347g00135, Peaxi162Scf01347g00139, Peaxi162Scf01347g00140, Peaxi162Scf01350g00122, Peaxi162Scf01360g00001, Peaxi162Scf01363g00021, Peaxi162Scf01365g00028, Peaxi162Scf01365g00030, Peaxi162Scf01366g00017, Peaxi162Scf01367g00004, Peaxi162Scf01370g00022, Peaxi162Scf01372g00001, Peaxi162Scf01372g00023, Peaxi162Scf01372g00045, Peaxi162Scf01372g00048, Peaxi162Scf01375g00012,
Peaxi162Scf01376g00014, Peaxi162Scf01378g00113, Peaxi162Scf01378g00115, Peaxi162Scf01385g00023, Peaxi162Scf01385g00034, Peaxi162Scf01388g00014, Peaxi162Scf01390g00033, Peaxi162Scf01397g00011, Peaxi162Scf01400g00002, Peaxi162Scf01405g00013, Peaxi162Scf01412g00012, Peaxi162Scf01415g00023, Peaxi162Scf01416g00118, Peaxi162Scf01419g00112, Peaxi162Scf01419g00115, Peaxi162Scf01424g00013, Peaxi162Scf01427g00007, Peaxi162Scf01433g00024, Peaxi162Scf01434g00014, Peaxi162Scf01439g00001, Peaxi162Scf01440g00024, Peaxi162Scf01440g00025, Peaxi162Scf01444g00003, Peaxi162Scf01445g00008, Peaxi162Scf01461g00029,
Peaxi162Scf01464g00006, Peaxi162Scf01464g00024, Peaxi162Scf01479g00014, Peaxi162Scf01481g00011, Peaxi162Scf01487t00001, Peaxi162Scf01492g00002, Peaxi162Scf01501g00014, Peaxi162Scf01501g00015, Peaxi162Scf01503g00017, Peaxi162Scf01504g00001, Peaxi162Scf01506g00006, Peaxi162Scf01509g00010, Peaxi162Scf01509g00012, Peaxi162Scf01509g00013, Peaxi162Scf01517g00013, Peaxi162Scf01517g00130, Peaxi162Scf01517g00132, Peaxi162Scf01517g00133, Peaxi162Scf01517g00142, Peaxi162Scf01526g00019, Peaxi162Scf01528g00009, Peaxi162Scf01530g00032, Peaxi162Scf01533g00007, Peaxi162Scf01542g00010, Peaxi162Scf01543g00011,
Peaxi162Scf01543g00120, Peaxi162Scf01553g00014, Peaxi162Scf01558g00012, Peaxi162Scf01566g00025, Peaxi162Scf01569g00009, Peaxi162Scf01574g00007, Peaxi162Scf01578g00018, Peaxi162Scf01586g00004, Peaxi162Scf01586g00008, Peaxi162Scf01600g00016, Peaxi162Scf01600g00024, Peaxi162Scf01604g00119, Peaxi162Scf01607g00012, Peaxi162Scf01607g00112, Peaxi162Scf01607g00116, Peaxi162Scf01619g00008, Peaxi162Scf01626g00017, Peaxi162Scf01633g00003, Peaxi162Scf01642g00002, Peaxi162Scf01644g00014, Peaxi162Scf01650g00036, Peaxi162Scf01650g00048, Peaxi162Scf01650g00057, Peaxi162Scf01662g00005, Peaxi162Scf01662g00013,
Peaxi162Scf01662g00116, Peaxi162Scf01677g00006, Peaxi162Scf01694g00005, Peaxi162Scf01694g00015, Peaxi162Scf01694g00018, Peaxi162Scf01694g00020, Peaxi162Scf01713g00011, Peaxi162Scf01732g00010, Peaxi162Scf01732g00025, Peaxi162Scf01732g00026, Peaxi162Scf01749g00002, Peaxi162Scf01780g00003, Peaxi162Scf01803g00004, Peaxi162Scf01807g00002, Peaxi162Scf01826g00013, Peaxi162Scf01871g00003, Peaxi162Scf01876g00003, Peaxi162Scf01890g00002, Peaxi162Scf01890g00029, Peaxi162Scf01909g00012, Peaxi162Scf01938g00005, Peaxi162Scf01969g00020, Peaxi162Scf01969g00031, Peaxi162Scf01979g00003, Peaxi162Scf01986g00004,
Peaxi162Scf02035g00005, Peaxi162Scf02108g00011, Peaxi162Scf02113g00007, Peaxi162Scf02113g00020, Peaxi162Scf02118g00003, Peaxi162Scf02135g00002, Peaxi162Scf02148g00023, Peaxi162Scf02151g00007, Peaxi162Scf02201g00003, Peaxi162Scf02239g00012, Peaxi162Scf02239g00023, Peaxi162Scf02239g00025, Peaxi162Scf02261g00011, Peaxi162Scf02500g00005, Peaxi162Scf02538g00005, Peaxi162Scf02748g00006, Peaxi162Scf02754g00013, Peaxi162Scf03041g00001, Peaxi162Scf03301t00001, Peaxi162Scf03375g00003, Peaxi162Scf03377g00003, Peaxi162Scf03393g00016, Peaxi162Scf03648g00021, Peaxi162Scf03709g00004, Peaxi162Scf03779g00016,
Peaxi162Scf03779g00017, Peaxi162Scf03917g00008, Peaxi162Scf03974g00003, Peaxi162Scf04031g00004, Peaxi162Scf04792g00001, Peaxi162Scf06066g00004, Peaxi162Scf09064g00003, Peaxi162Scf10385g00003, Peaxi162Scf25743g00022, Peaxi162Scf25743g00029, Peaxi162Scf27921g00001, Peaxi162Scf29894g00004, Peaxi162Scf36127g00005, Peaxi162Scf40203g00005, Peaxi162Scf42952g00001, Peaxi162Scf47975g00003, Peaxi162Scf61201g00001, Peaxi162Scf65921g00001, Peaxi162Scf69669g00006, Peaxi162Scf71358g00001, Peaxi162Scf75237g00001, Peaxi162Scf75650g00004, Peaxi162Scf76455g00003, Peaxi162Scf79720g00003

Regulon: Peaxi162Scf00337g00011 targets
